Organism: Prunus persica
Source: PlantRegMap
Method: promoter scan with the factor's binding motif, no further support

Genes with the motif in their promoter (1333):
Prupe.1G001500, Prupe.1G004100, Prupe.1G007300, Prupe.1G008100, Prupe.1G009800, Prupe.1G012700, Prupe.1G012900, Prupe.1G019100, Prupe.1G021000, Prupe.1G021200, Prupe.1G022400, Prupe.1G027300, Prupe.1G027800, Prupe.1G029900, Prupe.1G035300, Prupe.1G037600, Prupe.1G037800, Prupe.1G039100, Prupe.1G047900, Prupe.1G048800, Prupe.1G050400, Prupe.1G051900, Prupe.1G053900, Prupe.1G056400, Prupe.1G059900,
Prupe.1G067400, Prupe.1G068600, Prupe.1G071100, Prupe.1G072200, Prupe.1G074500, Prupe.1G074700, Prupe.1G080200, Prupe.1G080900, Prupe.1G085000, Prupe.1G086400, Prupe.1G087000, Prupe.1G090500, Prupe.1G090600, Prupe.1G092600, Prupe.1G093200, Prupe.1G094200, Prupe.1G097600, Prupe.1G098900, Prupe.1G101200, Prupe.1G102600, Prupe.1G103800, Prupe.1G104000, Prupe.1G108500, Prupe.1G108600, Prupe.1G110200,
Prupe.1G111700, Prupe.1G112300, Prupe.1G116900, Prupe.1G117000, Prupe.1G121300, Prupe.1G123200, Prupe.1G130400, Prupe.1G131100, Prupe.1G132300, Prupe.1G132800, Prupe.1G133300, Prupe.1G138000, Prupe.1G141000, Prupe.1G141500, Prupe.1G145100, Prupe.1G145500, Prupe.1G156000, Prupe.1G157100, Prupe.1G163800, Prupe.1G165700, Prupe.1G166500, Prupe.1G169400, Prupe.1G170200, Prupe.1G171400, Prupe.1G173000,
Prupe.1G175800, Prupe.1G176900, Prupe.1G177600, Prupe.1G181000, Prupe.1G184400, Prupe.1G185900, Prupe.1G186500, Prupe.1G194200, Prupe.1G194700, Prupe.1G195500, Prupe.1G196300, Prupe.1G197600, Prupe.1G201800, Prupe.1G206200, Prupe.1G207700, Prupe.1G208500, Prupe.1G208600, Prupe.1G208900, Prupe.1G209900, Prupe.1G210000, Prupe.1G210100, Prupe.1G213700, Prupe.1G217600, Prupe.1G220600, Prupe.1G222700,
Prupe.1G223500, Prupe.1G223600, Prupe.1G223700, Prupe.1G225300, Prupe.1G226400, Prupe.1G227200, Prupe.1G227500, Prupe.1G228900, Prupe.1G229100, Prupe.1G230300, Prupe.1G230800, Prupe.1G232300, Prupe.1G233600, Prupe.1G233900, Prupe.1G235900, Prupe.1G237900, Prupe.1G238200, Prupe.1G238700, Prupe.1G243800, Prupe.1G244600, Prupe.1G248500, Prupe.1G250100, Prupe.1G251200, Prupe.1G252900, Prupe.1G255200,
Prupe.1G262000, Prupe.1G263800, Prupe.1G264100, Prupe.1G266200, Prupe.1G269900, Prupe.1G270000, Prupe.1G272200, Prupe.1G277100, Prupe.1G277500, Prupe.1G278700, Prupe.1G280400, Prupe.1G280600, Prupe.1G282700, Prupe.1G283400, Prupe.1G284100, Prupe.1G284600, Prupe.1G285000, Prupe.1G286500, Prupe.1G296200, Prupe.1G301500, Prupe.1G302200, Prupe.1G304300, Prupe.1G305700, Prupe.1G306500, Prupe.1G311300,
Prupe.1G311800, Prupe.1G315300, Prupe.1G316200, Prupe.1G322200, Prupe.1G328200, Prupe.1G330000, Prupe.1G330100, Prupe.1G335300, Prupe.1G336200, Prupe.1G339000, Prupe.1G340100, Prupe.1G341400, Prupe.1G343300, Prupe.1G344500, Prupe.1G344700, Prupe.1G345600, Prupe.1G345700, Prupe.1G347800, Prupe.1G348100, Prupe.1G348400, Prupe.1G349500, Prupe.1G350500, Prupe.1G355400, Prupe.1G356900, Prupe.1G359400,
Prupe.1G361900, Prupe.1G363200, Prupe.1G366300, Prupe.1G366500, Prupe.1G366600, Prupe.1G366900, Prupe.1G367500, Prupe.1G370500, Prupe.1G371400, Prupe.1G372500, Prupe.1G373000, Prupe.1G373600, Prupe.1G374100, Prupe.1G376900, Prupe.1G382200, Prupe.1G383200, Prupe.1G383500, Prupe.1G384600, Prupe.1G388300, Prupe.1G389800, Prupe.1G394300, Prupe.1G395100, Prupe.1G396000, Prupe.1G399200, Prupe.1G399700,
Prupe.1G402000, Prupe.1G402500, Prupe.1G407900, Prupe.1G408300, Prupe.1G408700, Prupe.1G409800, Prupe.1G412300, Prupe.1G413900, Prupe.1G414500, Prupe.1G415200, Prupe.1G417200, Prupe.1G418600, Prupe.1G420700, Prupe.1G424500, Prupe.1G425800, Prupe.1G427500, Prupe.1G427600, Prupe.1G429500, Prupe.1G429600, Prupe.1G429800, Prupe.1G430200, Prupe.1G431600, Prupe.1G431700, Prupe.1G432600, Prupe.1G436200,
Prupe.1G437500, Prupe.1G440700, Prupe.1G442600, Prupe.1G443300, Prupe.1G445500, Prupe.1G450100, Prupe.1G453600, Prupe.1G463300, Prupe.1G464600, Prupe.1G464800, Prupe.1G465300, Prupe.1G472800, Prupe.1G474600, Prupe.1G475800, Prupe.1G477600, Prupe.1G478300, Prupe.1G481900, Prupe.1G483100, Prupe.1G487000, Prupe.1G488800, Prupe.1G495000, Prupe.1G495100, Prupe.1G495500, Prupe.1G496000, Prupe.1G496100,
Prupe.1G496700, Prupe.1G497500, Prupe.1G498200, Prupe.1G498300, Prupe.1G498700, Prupe.1G499900, Prupe.1G505500, Prupe.1G506700, Prupe.1G512500, Prupe.1G514600, Prupe.1G515500, Prupe.1G517700, Prupe.1G519100, Prupe.1G520500, Prupe.1G521600, Prupe.1G522800, Prupe.1G523600, Prupe.1G526600, Prupe.1G528300, Prupe.1G531000, Prupe.1G531100, Prupe.1G531200, Prupe.1G531500, Prupe.1G531700, Prupe.1G534100,
Prupe.1G534800, Prupe.1G538700, Prupe.1G539700, Prupe.1G539800, Prupe.1G539900, Prupe.1G543400, Prupe.1G543800, Prupe.1G544700, Prupe.1G549200, Prupe.1G551100, Prupe.1G551800, Prupe.1G552400, Prupe.1G555200, Prupe.1G556900, Prupe.1G561600, Prupe.1G566700, Prupe.1G567100, Prupe.1G572100, Prupe.1G575400, Prupe.1G575800, Prupe.1G580500, Prupe.1G581300, Prupe.1G581400, Prupe.1G581700, Prupe.1G581900,
Prupe.1G582900, Prupe.2G001400, Prupe.2G003500, Prupe.2G004400, Prupe.2G010500, Prupe.2G010700, Prupe.2G017500, Prupe.2G020700, Prupe.2G022400, Prupe.2G024100, Prupe.2G024200, Prupe.2G025000, Prupe.2G025200, Prupe.2G030300, Prupe.2G032000, Prupe.2G035000, Prupe.2G036700, Prupe.2G037000, Prupe.2G041000, Prupe.2G043800, Prupe.2G044400, Prupe.2G046500, Prupe.2G051000, Prupe.2G054400, Prupe.2G054900,
Prupe.2G056600, Prupe.2G060200, Prupe.2G060300, Prupe.2G061500, Prupe.2G062700, Prupe.2G064200, Prupe.2G064700, Prupe.2G065800, Prupe.2G067200, Prupe.2G069800, Prupe.2G070700, Prupe.2G072400, Prupe.2G073300, Prupe.2G073900, Prupe.2G076300, Prupe.2G079800, Prupe.2G080700, Prupe.2G085300, Prupe.2G091100, Prupe.2G091900, Prupe.2G095100, Prupe.2G096200, Prupe.2G102600, Prupe.2G109000, Prupe.2G112800,
Prupe.2G113500, Prupe.2G113900, Prupe.2G114200, Prupe.2G114300, Prupe.2G118400, Prupe.2G119500, Prupe.2G119700, Prupe.2G121500, Prupe.2G124900, Prupe.2G125400, Prupe.2G126300, Prupe.2G127300, Prupe.2G127800, Prupe.2G129700, Prupe.2G134100, Prupe.2G139000, Prupe.2G139900, Prupe.2G142400, Prupe.2G143000, Prupe.2G145600, Prupe.2G146200, Prupe.2G146900, Prupe.2G147100, Prupe.2G147900, Prupe.2G149400,
Prupe.2G150600, Prupe.2G151800, Prupe.2G153100, Prupe.2G154700, Prupe.2G156000, Prupe.2G156900, Prupe.2G158200, Prupe.2G161000, Prupe.2G161300, Prupe.2G164100, Prupe.2G164200, Prupe.2G168800, Prupe.2G171600, Prupe.2G173400, Prupe.2G173700, Prupe.2G174300, Prupe.2G174700, Prupe.2G177800, Prupe.2G182600, Prupe.2G183200, Prupe.2G187400, Prupe.2G188300, Prupe.2G195600, Prupe.2G195900, Prupe.2G197600,
Prupe.2G199400, Prupe.2G200100, Prupe.2G202000, Prupe.2G204700, Prupe.2G205800, Prupe.2G206000, Prupe.2G206200, Prupe.2G208700, Prupe.2G210200, Prupe.2G211300, Prupe.2G214100, Prupe.2G214700, Prupe.2G214800, Prupe.2G215900, Prupe.2G216500, Prupe.2G218000, Prupe.2G218100, Prupe.2G218200, Prupe.2G219100, Prupe.2G219300, Prupe.2G220900, Prupe.2G221900, Prupe.2G223400, Prupe.2G226900, Prupe.2G228100,
Prupe.2G228800, Prupe.2G239400, Prupe.2G240500, Prupe.2G243000, Prupe.2G244400, Prupe.2G244600, Prupe.2G244700, Prupe.2G244800, Prupe.2G246500, Prupe.2G247700, Prupe.2G249700, Prupe.2G250400, Prupe.2G251100, Prupe.2G252800, Prupe.2G253500, Prupe.2G260700, Prupe.2G262900, Prupe.2G265700, Prupe.2G267900, Prupe.2G268500, Prupe.2G269500, Prupe.2G273600, Prupe.2G275900, Prupe.2G277800, Prupe.2G281700,
Prupe.2G282300, Prupe.2G283800, Prupe.2G283900, Prupe.2G284500, Prupe.2G285800, Prupe.2G288800, Prupe.2G292300, Prupe.2G293200, Prupe.2G297000, Prupe.2G301500, Prupe.2G306000, Prupe.2G307700, Prupe.2G307800, Prupe.2G310400, Prupe.2G318300, Prupe.2G319300, Prupe.2G322700, Prupe.2G323100, Prupe.2G324100, Prupe.2G324300, Prupe.2G324600, Prupe.2G324700, Prupe.2G327900, Prupe.2G328000, Prupe.2G328900,
Prupe.2G329200, Prupe.3G001200, Prupe.3G001300, Prupe.3G002100, Prupe.3G002200, Prupe.3G003700, Prupe.3G007400, Prupe.3G007600, Prupe.3G009000, Prupe.3G009200, Prupe.3G010000, Prupe.3G010300, Prupe.3G013800, Prupe.3G018500, Prupe.3G019500, Prupe.3G019900, Prupe.3G021800, Prupe.3G025900, Prupe.3G026100, Prupe.3G028500, Prupe.3G029000, Prupe.3G030700, Prupe.3G030800, Prupe.3G033000, Prupe.3G033800,
Prupe.3G035500, Prupe.3G038100, Prupe.3G039700, Prupe.3G042700, Prupe.3G042800, Prupe.3G049100, Prupe.3G057800, Prupe.3G059900, Prupe.3G060000, Prupe.3G065700, Prupe.3G065800, Prupe.3G065900, Prupe.3G068700, Prupe.3G073000, Prupe.3G078000, Prupe.3G081600, Prupe.3G084600, Prupe.3G085100, Prupe.3G085200, Prupe.3G085300, Prupe.3G088300, Prupe.3G088700, Prupe.3G090000, Prupe.3G092500, Prupe.3G095700,
Prupe.3G097900, Prupe.3G099700, Prupe.3G104400, Prupe.3G109400, Prupe.3G112400, Prupe.3G113500, Prupe.3G114700, Prupe.3G117100, Prupe.3G118400, Prupe.3G119900, Prupe.3G121600, Prupe.3G122400, Prupe.3G129300, Prupe.3G133400, Prupe.3G137300, Prupe.3G143300, Prupe.3G144300, Prupe.3G145500, Prupe.3G147300, Prupe.3G148000, Prupe.3G148100, Prupe.3G150000, Prupe.3G153600, Prupe.3G156800, Prupe.3G157100,
Prupe.3G159100, Prupe.3G162300, Prupe.3G163300, Prupe.3G165600, Prupe.3G165900, Prupe.3G166700, Prupe.3G169100, Prupe.3G172100, Prupe.3G178000, Prupe.3G180500, Prupe.3G180900, Prupe.3G182400, Prupe.3G182900, Prupe.3G183000, Prupe.3G186000, Prupe.3G187700, Prupe.3G191300, Prupe.3G193800, Prupe.3G194800, Prupe.3G198900, Prupe.3G201900, Prupe.3G202300, Prupe.3G203000, Prupe.3G203300, Prupe.3G203600,
Prupe.3G203900, Prupe.3G204000, Prupe.3G204200, Prupe.3G204500, Prupe.3G204800, Prupe.3G205000, Prupe.3G205600, Prupe.3G207000, Prupe.3G209000, Prupe.3G212700, Prupe.3G213400, Prupe.3G215400, Prupe.3G217600, Prupe.3G220700, Prupe.3G223400, Prupe.3G224900, Prupe.3G226100, Prupe.3G229000, Prupe.3G233500, Prupe.3G239400, Prupe.3G240200, Prupe.3G241500, Prupe.3G241600, Prupe.3G245000, Prupe.3G245300,
Prupe.3G246200, Prupe.3G246500, Prupe.3G248500, Prupe.3G248800, Prupe.3G250200, Prupe.3G260900, Prupe.3G261100, Prupe.3G261800, Prupe.3G262100, Prupe.3G263100, Prupe.3G265500, Prupe.3G270000, Prupe.3G282000, Prupe.3G284500, Prupe.3G286500, Prupe.3G287900, Prupe.3G292100, Prupe.3G293500, Prupe.3G293600, Prupe.3G298000, Prupe.3G299600, Prupe.3G303700, Prupe.3G305500, Prupe.3G307600, Prupe.3G307700,
Prupe.3G307800, Prupe.4G001200, Prupe.4G002200, Prupe.4G003100, Prupe.4G006500, Prupe.4G009800, Prupe.4G013900, Prupe.4G014900, Prupe.4G016800, Prupe.4G017700, Prupe.4G018100, Prupe.4G024000, Prupe.4G027500, Prupe.4G028700, Prupe.4G031100, Prupe.4G032400, Prupe.4G032600, Prupe.4G034300, Prupe.4G034500, Prupe.4G035700, Prupe.4G039300, Prupe.4G044200, Prupe.4G046600, Prupe.4G056600, Prupe.4G060900,
Prupe.4G063100, Prupe.4G064000, Prupe.4G064300, Prupe.4G066800, Prupe.4G067100, Prupe.4G067600, Prupe.4G069900, Prupe.4G070900, Prupe.4G072200, Prupe.4G072300, Prupe.4G074700, Prupe.4G075100, Prupe.4G076300, Prupe.4G078100, Prupe.4G078200, Prupe.4G079700, Prupe.4G080100, Prupe.4G080200, Prupe.4G080800, Prupe.4G082100, Prupe.4G083200, Prupe.4G083400, Prupe.4G084700, Prupe.4G085500, Prupe.4G091600,
Prupe.4G092100, Prupe.4G094300, Prupe.4G094400, Prupe.4G094800, Prupe.4G096600, Prupe.4G098000, Prupe.4G099200, Prupe.4G101200, Prupe.4G104300, Prupe.4G109700, Prupe.4G112200, Prupe.4G115200, Prupe.4G118400, Prupe.4G118500, Prupe.4G120300, Prupe.4G121600, Prupe.4G124500, Prupe.4G131000, Prupe.4G131900, Prupe.4G133500, Prupe.4G134400, Prupe.4G136300, Prupe.4G136400, Prupe.4G137600, Prupe.4G140300,
Prupe.4G146400, Prupe.4G148100, Prupe.4G148500, Prupe.4G149300, Prupe.4G150200, Prupe.4G150700, Prupe.4G151700, Prupe.4G151800, Prupe.4G152200, Prupe.4G153400, Prupe.4G153800, Prupe.4G154200, Prupe.4G154700, Prupe.4G155300, Prupe.4G159300, Prupe.4G162400, Prupe.4G164400, Prupe.4G165500, Prupe.4G169300, Prupe.4G173400, Prupe.4G174600, Prupe.4G176200, Prupe.4G178100, Prupe.4G178900, Prupe.4G179300,
Prupe.4G179900, Prupe.4G180400, Prupe.4G180700, Prupe.4G180900, Prupe.4G181100, Prupe.4G187200, Prupe.4G190100, Prupe.4G192100, Prupe.4G192500, Prupe.4G200600, Prupe.4G202500, Prupe.4G204800, Prupe.4G209700, Prupe.4G218800, Prupe.4G222000, Prupe.4G222400, Prupe.4G227600, Prupe.4G228900, Prupe.4G230000, Prupe.4G233500, Prupe.4G233600, Prupe.4G235500, Prupe.4G235700, Prupe.4G241200, Prupe.4G250000,
Prupe.4G250500, Prupe.4G255500, Prupe.4G255700, Prupe.4G256200, Prupe.4G257700, Prupe.4G259300, Prupe.4G260100, Prupe.4G261900, Prupe.4G263800, Prupe.4G269300, Prupe.4G272400, Prupe.4G277000, Prupe.4G278100, Prupe.4G278700, Prupe.4G286300, Prupe.4G286400, Prupe.4G288500, Prupe.4G289100, Prupe.5G008300, Prupe.5G013700, Prupe.5G014000, Prupe.5G019900, Prupe.5G024500, Prupe.5G026300, Prupe.5G028500,
Prupe.5G032200, Prupe.5G034000, Prupe.5G035300, Prupe.5G039400, Prupe.5G040900, Prupe.5G045400, Prupe.5G046400, Prupe.5G046900, Prupe.5G050700, Prupe.5G050900, Prupe.5G051200, Prupe.5G054400, Prupe.5G059800, Prupe.5G060900, Prupe.5G061300, Prupe.5G067300, Prupe.5G067800, Prupe.5G068700, Prupe.5G070000, Prupe.5G071200, Prupe.5G074900, Prupe.5G076500, Prupe.5G076600, Prupe.5G076700, Prupe.5G076800,
Prupe.5G077000, Prupe.5G077100, Prupe.5G079000, Prupe.5G079200, Prupe.5G081100, Prupe.5G084200, Prupe.5G084900, Prupe.5G087600, Prupe.5G089800, Prupe.5G090700, Prupe.5G091300, Prupe.5G091500, Prupe.5G093300, Prupe.5G095700, Prupe.5G098900, Prupe.5G102300, Prupe.5G105100, Prupe.5G107100, Prupe.5G107200, Prupe.5G108800, Prupe.5G109200, Prupe.5G109900, Prupe.5G119500, Prupe.5G123300, Prupe.5G127000,
Prupe.5G127100, Prupe.5G129600, Prupe.5G132100, Prupe.5G133100, Prupe.5G136400, Prupe.5G139000, Prupe.5G139200, Prupe.5G140400, Prupe.5G141400, Prupe.5G141800, Prupe.5G145100, Prupe.5G146800, Prupe.5G147700, Prupe.5G148800, Prupe.5G149700, Prupe.5G150500, Prupe.5G151600, Prupe.5G151900, Prupe.5G152200, Prupe.5G153100, Prupe.5G153600, Prupe.5G158800, Prupe.5G166000, Prupe.5G166500, Prupe.5G166700,
Prupe.5G167900, Prupe.5G171400, Prupe.5G173200, Prupe.5G173300, Prupe.5G174000, Prupe.5G176200, Prupe.5G176900, Prupe.5G178900, Prupe.5G179700, Prupe.5G181500, Prupe.5G188000, Prupe.5G190300, Prupe.5G190700, Prupe.5G199100, Prupe.5G199600, Prupe.5G201500, Prupe.5G202700, Prupe.5G203100, Prupe.5G203500, Prupe.5G206700, Prupe.5G207300, Prupe.5G207400, Prupe.5G207900, Prupe.5G210900, Prupe.5G219000,
Prupe.5G219100, Prupe.5G221900, Prupe.5G224400, Prupe.5G234500, Prupe.5G238200, Prupe.5G240500, Prupe.6G002600, Prupe.6G005000, Prupe.6G009800, Prupe.6G011300, Prupe.6G013100, Prupe.6G014100, Prupe.6G018500, Prupe.6G018600, Prupe.6G019000, Prupe.6G019800, Prupe.6G021300, Prupe.6G023100, Prupe.6G024100, Prupe.6G024600, Prupe.6G026000, Prupe.6G026600, Prupe.6G029900, Prupe.6G031400, Prupe.6G034800,
Prupe.6G035100, Prupe.6G039200, Prupe.6G040000, Prupe.6G040500, Prupe.6G042000, Prupe.6G047800, Prupe.6G051900, Prupe.6G053100, Prupe.6G055500, Prupe.6G057100, Prupe.6G057600, Prupe.6G058400, Prupe.6G060500, Prupe.6G061500, Prupe.6G065400, Prupe.6G071500, Prupe.6G075600, Prupe.6G076300, Prupe.6G082300, Prupe.6G082800, Prupe.6G084300, Prupe.6G087100, Prupe.6G087400, Prupe.6G089600, Prupe.6G090100,
Prupe.6G093800, Prupe.6G097100, Prupe.6G097200, Prupe.6G100000, Prupe.6G100800, Prupe.6G101200, Prupe.6G103100, Prupe.6G104600, Prupe.6G104800, Prupe.6G106900, Prupe.6G117100, Prupe.6G117600, Prupe.6G118300, Prupe.6G122000, Prupe.6G126400, Prupe.6G127600, Prupe.6G127700, Prupe.6G128400, Prupe.6G132800, Prupe.6G141200, Prupe.6G141300, Prupe.6G149300, Prupe.6G149600, Prupe.6G150000, Prupe.6G150200,
Prupe.6G150800, Prupe.6G151600, Prupe.6G151700, Prupe.6G154000, Prupe.6G155900, Prupe.6G160300, Prupe.6G172100, Prupe.6G172400, Prupe.6G172500, Prupe.6G174800, Prupe.6G178700, Prupe.6G181300, Prupe.6G181600, Prupe.6G181700, Prupe.6G184200, Prupe.6G188700, Prupe.6G191200, Prupe.6G192500, Prupe.6G192800, Prupe.6G195200, Prupe.6G195600, Prupe.6G197300, Prupe.6G198500, Prupe.6G200300, Prupe.6G202200,
Prupe.6G202400, Prupe.6G203000, Prupe.6G203300, Prupe.6G203600, Prupe.6G211200, Prupe.6G214700, Prupe.6G220300, Prupe.6G222700, Prupe.6G223000, Prupe.6G224800, Prupe.6G224900, Prupe.6G231200, Prupe.6G235000, Prupe.6G235200, Prupe.6G235400, Prupe.6G235800, Prupe.6G238600, Prupe.6G241300, Prupe.6G244200, Prupe.6G252400, Prupe.6G256700, Prupe.6G261600, Prupe.6G261900, Prupe.6G263100, Prupe.6G266100,
Prupe.6G266200, Prupe.6G270300, Prupe.6G270800, Prupe.6G271700, Prupe.6G271900, Prupe.6G274000, Prupe.6G276100, Prupe.6G277100, Prupe.6G277200, Prupe.6G278000, Prupe.6G278700, Prupe.6G279300, Prupe.6G280800, Prupe.6G282200, Prupe.6G286500, Prupe.6G287100, Prupe.6G287700, Prupe.6G288000, Prupe.6G288100, Prupe.6G291500, Prupe.6G291600, Prupe.6G292100, Prupe.6G294100, Prupe.6G297900, Prupe.6G301000,
Prupe.6G302900, Prupe.6G303200, Prupe.6G303500, Prupe.6G305000, Prupe.6G311700, Prupe.6G311900, Prupe.6G315000, Prupe.6G319600, Prupe.6G322400, Prupe.6G326200, Prupe.6G330800, Prupe.6G331400, Prupe.6G332000, Prupe.6G333100, Prupe.6G333300, Prupe.6G336500, Prupe.6G336800, Prupe.6G338100, Prupe.6G338300, Prupe.6G340500, Prupe.6G344000, Prupe.6G345400, Prupe.6G346200, Prupe.6G346300, Prupe.6G346900,
Prupe.6G348800, Prupe.6G350600, Prupe.6G352300, Prupe.6G354800, Prupe.6G357400, Prupe.6G358800, Prupe.6G359100, Prupe.6G361900, Prupe.6G364100, Prupe.6G364700, Prupe.7G000400, Prupe.7G005200, Prupe.7G005900, Prupe.7G006400, Prupe.7G006700, Prupe.7G009500, Prupe.7G010000, Prupe.7G011900, Prupe.7G014600, Prupe.7G014800, Prupe.7G015400, Prupe.7G018600, Prupe.7G018800, Prupe.7G022800, Prupe.7G026500,
Prupe.7G027500, Prupe.7G037300, Prupe.7G038100, Prupe.7G038400, Prupe.7G040300, Prupe.7G041500, Prupe.7G042400, Prupe.7G043500, Prupe.7G044200, Prupe.7G044300, Prupe.7G045200, Prupe.7G047800, Prupe.7G048700, Prupe.7G049700, Prupe.7G050000, Prupe.7G054200, Prupe.7G055200, Prupe.7G058000, Prupe.7G061800, Prupe.7G063800, Prupe.7G065800, Prupe.7G067200, Prupe.7G068600, Prupe.7G070400, Prupe.7G077100,
Prupe.7G077500, Prupe.7G078000, Prupe.7G080400, Prupe.7G085400, Prupe.7G085600, Prupe.7G087900, Prupe.7G089200, Prupe.7G092800, Prupe.7G095000, Prupe.7G095200, Prupe.7G096400, Prupe.7G097400, Prupe.7G097700, Prupe.7G098100, Prupe.7G100000, Prupe.7G101000, Prupe.7G102100, Prupe.7G102700, Prupe.7G107800, Prupe.7G108100, Prupe.7G113200, Prupe.7G113300, Prupe.7G113500, Prupe.7G115100, Prupe.7G116100,
Prupe.7G116200, Prupe.7G117100, Prupe.7G122400, Prupe.7G123700, Prupe.7G126900, Prupe.7G127500, Prupe.7G129700, Prupe.7G131100, Prupe.7G131700, Prupe.7G133000, Prupe.7G136100, Prupe.7G139800, Prupe.7G139900, Prupe.7G140400, Prupe.7G144300, Prupe.7G145000, Prupe.7G145900, Prupe.7G146600, Prupe.7G148400, Prupe.7G151100, Prupe.7G151200, Prupe.7G154800, Prupe.7G155000, Prupe.7G156600, Prupe.7G156700,
Prupe.7G163300, Prupe.7G163400, Prupe.7G170600, Prupe.7G173100, Prupe.7G173300, Prupe.7G179300, Prupe.7G179700, Prupe.7G180500, Prupe.7G181700, Prupe.7G181800, Prupe.7G184900, Prupe.7G185600, Prupe.7G186500, Prupe.7G186900, Prupe.7G187000, Prupe.7G189700, Prupe.7G191100, Prupe.7G192200, Prupe.7G192600, Prupe.7G196000, Prupe.7G199700, Prupe.7G200000, Prupe.7G201100, Prupe.7G205100, Prupe.7G206900,
Prupe.7G209400, Prupe.7G210800, Prupe.7G211500, Prupe.7G218100, Prupe.7G221900, Prupe.7G231400, Prupe.7G236500, Prupe.7G236600, Prupe.7G241800, Prupe.7G244800, Prupe.7G245200, Prupe.7G246400, Prupe.7G250800, Prupe.7G252000, Prupe.7G253400, Prupe.7G256500, Prupe.7G256600, Prupe.7G259500, Prupe.7G259600, Prupe.7G259800, Prupe.7G260100, Prupe.7G263100, Prupe.7G267300, Prupe.7G268500, Prupe.7G269500,
Prupe.8G002200, Prupe.8G004600, Prupe.8G005400, Prupe.8G005900, Prupe.8G006300, Prupe.8G007200, Prupe.8G011000, Prupe.8G012700, Prupe.8G014700, Prupe.8G016200, Prupe.8G018000, Prupe.8G018500, Prupe.8G020100, Prupe.8G020700, Prupe.8G023600, Prupe.8G031100, Prupe.8G032600, Prupe.8G032800, Prupe.8G033700, Prupe.8G034600, Prupe.8G040300, Prupe.8G043600, Prupe.8G044400, Prupe.8G046200, Prupe.8G050100,
Prupe.8G051700, Prupe.8G052700, Prupe.8G059200, Prupe.8G063200, Prupe.8G065700, Prupe.8G068000, Prupe.8G072800, Prupe.8G073700, Prupe.8G085000, Prupe.8G086500, Prupe.8G086700, Prupe.8G090000, Prupe.8G097000, Prupe.8G098300, Prupe.8G099000, Prupe.8G099400, Prupe.8G101100, Prupe.8G102100, Prupe.8G102700, Prupe.8G104500, Prupe.8G105300, Prupe.8G105500, Prupe.8G105700, Prupe.8G107700, Prupe.8G108500,
Prupe.8G110600, Prupe.8G112600, Prupe.8G117500, Prupe.8G117700, Prupe.8G118000, Prupe.8G121900, Prupe.8G122300, Prupe.8G123200, Prupe.8G127000, Prupe.8G127200, Prupe.8G128500, Prupe.8G131300, Prupe.8G131700, Prupe.8G131800, Prupe.8G132100, Prupe.8G133500, Prupe.8G134600, Prupe.8G140300, Prupe.8G143400, Prupe.8G146100, Prupe.8G151300, Prupe.8G151400, Prupe.8G151600, Prupe.8G157200, Prupe.8G158300,
Prupe.8G162700, Prupe.8G166200, Prupe.8G168100, Prupe.8G168700, Prupe.8G168800, Prupe.8G170700, Prupe.8G172600, Prupe.8G173100, Prupe.8G174000, Prupe.8G174100, Prupe.8G181200, Prupe.8G182600, Prupe.8G184800, Prupe.8G185900, Prupe.8G189700, Prupe.8G192400, Prupe.8G193400, Prupe.8G194100, Prupe.8G196400, Prupe.8G197400, Prupe.8G198700, Prupe.8G200000, Prupe.8G200100, Prupe.8G202000, Prupe.8G204400,
Prupe.8G215200, Prupe.8G216900, Prupe.8G217800, Prupe.8G218500, Prupe.8G220700, Prupe.8G220800, Prupe.8G221500, Prupe.8G228200, Prupe.8G229900, Prupe.8G231500, Prupe.8G233800, Prupe.8G235300, Prupe.8G236000, Prupe.8G236300, Prupe.8G241000, Prupe.8G242400, Prupe.8G243400, Prupe.8G245900, Prupe.8G252300, Prupe.8G259800, Prupe.8G260100, Prupe.8G261300, Prupe.8G261500, Prupe.8G261900, Prupe.8G264400,
Prupe.8G264500, Prupe.8G266700, Prupe.8G269700, Prupe.8G269800, Prupe.8G271200, Prupe.I003100, Prupe.I003600, Prupe.I004300

Regulon: Prupe.4G070500 targets
